Lysine biosynthesis in Chthonomonas calidirosea T49

Genome GCF_000427095.1 (Other_Bacteria); 7 of 12 orthologous groups present.

- MetL1, Aspartate kinase (COG0527; EC 2.7.2.4): CCALI_RS02540 (WP_016481904.1, 195 aa), CCALI_RS02545 (WP_016481905.1, 466 aa)
  L-aspartate + ATP = 4-phospho-L-aspartate + ADP
- Asd, Aspartate-semialdehyde dehydrogenase (COG0136; EC 1.2.1.11): CCALI_RS12180 (WP_016483778.1, 341 aa)
  L-aspartate 4-semialdehyde + phosphate + NADP(+) = 4-phospho-L-aspartate + NADPH + H(+)
- DapA, 4-hydroxy-tetrahydrodipicolinate synthase (COG0329; EC 4.3.3.7): CCALI_RS12175 (WP_016483777.1, 300 aa), CCALI_RS13720 (WP_016484067.1, 299 aa)
  L-aspartate 4-semialdehyde + pyruvate = (2S,4S)-4-hydroxy-2,3,4,5-tetrahydrodipicolinate + H2O + H(+)
- DapB, 4-hydroxy-tetrahydrodipicolinate reductase (COG0289; EC 1.17.1.8): CCALI_RS07570 (WP_016482889.1, 267 aa)
  (1) (S)-2,3,4,5-tetrahydrodipicolinate + NAD(+) + H2O = (2S,4S)-4-hydroxy-2,3,4,5-tetrahydrodipicolinate + NADH + H(+). (2) (S)-2,3,4,5-tetrahydrodipicolinate + NADP(+) + H2O = (2S,4S)-4-hydroxy-2,3,4,5-tetrahydrodipicolinate + NADPH + H(+)
- AbgB, N-acetyldiaminopimelate deacetylase (COG1473; EC 3.5.1.47): CCALI_RS08550 (WP_016483078.1, 404 aa)
  N-acetyl-(2S,6S)-2,6-diaminopimelate + H2O = (2S,6S)-2,6-diaminopimelate + acetate
- DapF, Diaminopimelate epimerase (COG0253; EC 5.1.1.7): CCALI_RS02295 (WP_016481856.1, 279 aa), CCALI_RS02600 (WP_016481916.1, 286 aa)
  (2S,6S)-2,6-diaminopimelate = meso-2,6-diaminopimelate
- LysA, Diaminopimelate decarboxylase (COG0019; EC 4.1.1.20): CCALI_RS12775 (WP_016483889.1, 452 aa)
  meso-2,6-diaminopimelate + H(+) = L-lysine + CO2
Not found in this genome: DapD (COG2171), ARO8 (COG1167), LysX (COG0189), Lys2b (COG3320), Saccharopine reductase (COG1748)
